Organism: Halomonas heilongjiangensis. Proteins placed by automatic annotation (unreviewed entries).

Sub-pathway: protein N(6)-(lipoyl)lysine from octanoyl-[acyl-carrier-protein]
Step 1 of 2: lipoyl(octanoyl) transferase (EC 2.3.1.181). Genes: lipB (C1H66_06795, A0A2N7TQB6)
  octanoyl-[ACP] + L-lysyl-[protein] = N(6)-octanoyl-L-lysyl-[protein] + holo-[ACP] + H(+) [RHEA:17665]
Step 2 of 2: lipoyl synthase (EC 2.8.1.8). Genes: lipA (C1H66_06790, A0A2N7TQD1)
  [[Fe-S] cluster scaffold protein carrying a second [4Fe-4S](2+) cluster] + N(6)-octanoyl-L-lysyl-[protein] + 2 oxidized [2Fe-2S]-[ferredoxin] + 2 S-adenosyl-L-methionine + 4 H(+) = [[Fe-S] cluster scaffold protein] + N(6)-[(R)-dihydrolipoyl]-L-lysyl-[protein] + 4 Fe(3+) + 2 hydrogen sulfide + 2 5'-deoxyadenosine + 2 L-methionine + 2 reduced [2Fe-2S]-[ferredoxin] [RHEA:16585]

Pathway: protein lipoylation via endogenous pathway (protein modification) in Halomonas heilongjiangensis.
